One subsystem of EMBL GEMs Lewinella agarilytica DSM 24740, a genome-scale metabolic model of Lewinella agarilytica DSM 24740: 12 reactions and 20 genes.
The model file names no subsystems; reactions are grouped by the subsystem or pathway that their identifiers have in BiGG, VMH, KEGG or MetaCyc, so a group may be only a fragment of its pathway.

1. Alanyl aminopeptidase (cys-gly), EC 3.4.13.18
   Cys-Gly + H2O -> L-Cysteine + Glycine  (cytosol)
   Genes: WP_090165226.1 or WP_090166615.1 or WP_090172138.1

2. Cysteine Desulfhydrase, EC 4.4.1.8
   L-Cysteine + H2O -> Hydrogen sulfide + Ammonium + Pyruvate  (cytosol)
   Genes: WP_090169311.1 or WP_090170776.1 or WP_090172198.1

3. Cysteine synthase, EC 2.5.1.65
   O-Acetyl-L-serine + Hydrogen sulfide -> Acetate + L-Cysteine + H+  (cytosol)
   Genes: WP_090164943.1 or WP_090173479.1 or WP_090173534.1

4. Cysteine desulfurase
   L-Cysteine -> L-Alanine + Sulfur  (cytosol)
   Genes: WP_090166615.1

5. Cysteine transaminase, EC 2.6.1.3
   2-Oxoglutarate + L-Cysteine <-> L-Glutamate + Mercaptopyruvate  (cytosol)
   Genes: WP_090164930.1

6. Sulfate adenyltransferase, EC 2.7.7.4
   ATP + GTP + H2O + Sulfate -> Adenosine 5'-phosphosulfate + GDP + Phosphate + Diphosphate  (cytosol)
   Genes: WP_090168377.1 or (WP_090167715.1 and WP_090167717.1)

7. Adenylyl-sulfate kinase, EC 2.7.1.25
   Adenosine 5'-phosphosulfate + ATP -> ADP + H+ + 3'-Phosphoadenylyl sulfate  (cytosol)
   Genes: WP_090167719.1 or WP_090168283.1 or (WP_090167715.1 and WP_090167717.1)

8. Phosphoadenylyl-sulfate reductase (thioredoxin), EC 1.8.4.8
   3'-Phosphoadenylyl sulfate + Reduced thioredoxin -> 2 H+ + Adenosine 3',5'-bisphosphate + Sulfite + Oxidized thioredoxin  (cytosol)
   Genes: WP_090166945.1 or WP_090171640.1

9. 3',5'-bisphosphate nucleotidase, EC 3.1.3.7
   H2O + Adenosine 3',5'-bisphosphate -> AMP + Phosphate  (cytosol)
   Genes: WP_090165259.1 or WP_090166774.1

10. Serine O-acetyltransferase, EC 2.3.1.30
   Acetyl-CoA + L-Serine <-> O-Acetyl-L-serine + Coenzyme A  (cytosol)
   Genes: WP_090169892.1

11. O-acetyl-L-serine sulfhydrylase, EC 2.5.1.47
   O-Acetyl-L-serine + Thiosulfate -> Acetate + S-Sulfo-L-cysteine  (cytosol)
   Genes: WP_090164943.1

12. S-sulfo-L-cysteine sulfite lyase
   2 Reduced glutathione + S-Sulfo-L-cysteine -> L-Cysteine + Oxidized glutathione + H+ + Sulfite  (cytosol)

Subsystem: Cysteine Metabolism